Glycerophospholipid metabolism in Halobacillus ihumii
Subsystem of 2686092.3 (emmamglass/ProbioticsAndWomensHealth), a genome-scale metabolic model of Halobacillus ihumii. It holds 21 reactions and 27 genes.
The model file names no subsystems; reactions are grouped by the subsystem or pathway that their identifiers have in BiGG, VMH, KEGG or MetaCyc, so a group may be only a fragment of its pathway.
The model names genes by KEGG entries, such as dal:Dalk_2094. These are probably homologs, not this organism's own genes.

1. L-2-Lysophosphatidylethanolamine aldehydohydrolase (rxn02450_c), EC 3.1.1.5
   L-1-Lysophosphatidylethanolamine + H2O <=> Carboxylic acid + Glycerophosphoethanolamine + H+  (cytosol)
   Genes: dal:Dalk_2094 or aym:YM304_37040

2. 1-Acyl-sn-glycero-3-phosphoethanolamine aldehydohydrolase (rxn06375_c), EC 3.1.1.5
   L-2-Lysophosphatidylethanolamine + H2O <=> Carboxylic acid + H+ + Glycerophosphoethanolamine  (cytosol)
   Genes: dal:Dalk_2094 or aym:YM304_37040

3. 2-Lysophosphatidylcholine Acylhydrolase (rxn15666_c), EC 3.1.1.5
   2-Lysolecithin + H2O <=> Carboxylic acid + H+ + Glycerophosphocholine  (cytosol)
   Genes: dal:Dalk_2094 or aym:YM304_37040

4. 2-Acyl-sn-glycero-3-phosphocholine acylhydrolase (rxn15365_c), EC 3.1.1.5
   3-Lysolecithin + H2O <=> Glycerophosphocholine + H+ + Fatty acid  (cytosol)
   Genes: dal:Dalk_2094 or aym:YM304_37040

5. Sn-Glycero-3-Phosphocholine Glycerophosphohydrolase (rxn33398_c), EC 3.1.4.2, 3.1.4.46
   H2O + Glycerophosphocholine => H+ + Glycerol-3-phosphate + Choline  (cytosol)
   Genes: hmn:HM131_18060 or euz:DVS28_a5011 or dva:DAD186_20950 or hli:HLI_19670

6. 1.1.1.8-RXN (rxn37873_c), EC 1.1.1.94
   Glycerol-3-phosphate + NAD <=> NADH + H+ + Glycerone-phosphate  (cytosol)
   Genes: hmn:HM131_10495

7. Glycerol-3-Phosphate Dehydrogenase (Nad(P)+)-(Nadp) (rxn31786_c), EC 1.1.1.94
   NADP + Glycerol-3-phosphate <=> NADPH + H+ + Glycerone-phosphate  (cytosol)
   Genes: hmn:HM131_10495

8. RXN-6841 (rxn28327_c), EC 1.1.5.3, 1.1.99.5
   FAD + Glycerol-3-phosphate <=> Glycerone-phosphate + FADH2  (cytosol)
   Genes: hmn:HM131_06785 or clb:Clo1100_2356

9. CDPdiacylglycerol:sn-glycerol-3-phosphate 3-phosphatidyltransferase (rxn06045_c), EC 2.7.8.5
   CDP-diacylglycerol + Glycerol-3-phosphate <=> Phosphatidylglycerophosphate + CMP + H+  (cytosol)
   Genes: hli:HLI_01325 or led:BBK82_27075

10. Phosphatidylglycerophosphate phosphohydrolase (rxn06080_c), EC 3.1.3.27
   H2O + Phosphatidylglycerophosphate <=> Phosphate + Phosphatidylglycerol  (cytosol)
   Genes: pdh:B9T62_26875 or bpu:BPUM_2891

11. cardiolipin synthase (rxn07267_c), EC 2.7.8.-
   2 Phosphatidylglycerol <=> Cardiolipin + Glycerol  (cytosol)
   Genes: hhd:HBHAL_4780 or hli:HLI_14270

12. CTP:sn-glycerol-3-phosphate cytidylyltransferase (rxn00621_c), EC 2.7.7.39
   CTP + Glycerol-3-phosphate <=> CDPglycerol + PPi  (cytosol)
   Genes: tap:GZ22_15525

13. Geranylgeranyl Diphosphate:Sn-Glyceryl Phosphate Geranylgeranyltransferase (rxn11998_c), EC 2.5.1.41
   Glycerol-3-phosphate + Geranylgeranyl diphosphate => sn-3-O-(Geranylgeranyl)glycerol 1-phosphate + PPi + H+  (cytosol)
   Genes: mfo:Metfor_2140

14. Phosphatidylcholine phosphatidohydrolase (rxn05963_c), EC 3.1.4.4
   Lecithin + H2O <=> Choline + H+ + 1,2-diacyl-sn-glycerol 3-phosphate  (cytosol)
   Genes: nwr:E3U44_14995 or bic:LMTR13_30045 or mej:Q7A_425 or pox:MB84_26790 or kcr:Kcr_0268

15. Phosphatidylethanolamine phosphatidohydrolase (rxn06086_c), EC 3.1.4.4
   Phosphatidylethanolamine + H2O <=> 1,2-diacyl-sn-glycerol 3-phosphate + H+ + Aminoethanol  (cytosol)
   Genes: nwr:E3U44_14995 or bic:LMTR13_30045 or mej:Q7A_425 or pox:MB84_26790 or kcr:Kcr_0268

16. CTP:phosphatidate cytidyltransferase (rxn06043_c), EC 2.7.7.41
   CTP + 1,2-diacyl-sn-glycerol 3-phosphate <=> PPi + CDP-diacylglycerol  (cytosol)
   Genes: hli:HLI_01510

17. Glycerophosphodiester phosphodiesterase (Glycerophosphoethanolamine) (rxn29959_c), EC 3.1.4.2, 3.1.4.46
   H2O + Glycerophosphoethanolamine => H+ + Glycerol-3-phosphate + Aminoethanol  (cytosol)
   Genes: hmn:HM131_18060 or euz:DVS28_a5011 or dva:DAD186_20950 or hli:HLI_19670

18. Phsophatidyl-L-serine carboxy-lyase (rxn06090_c), EC 4.1.1.65
   ps_BS + H+ <=> CO2 + Phosphatidylethanolamine  (cytosol)
   Genes: lbl:LBL_1850 or lbj:LBJ_1632 or tts:Ththe16_1193

19. S-Adenosyl-L-methionine:phosphatidylethanolamine N-methyltransferase (rxn06091_c), EC 2.1.1.17
   S-Adenosyl-L-methionine + Phosphatidylethanolamine <=> Phosphatidyl-N-methylethanolamine + S-Adenosyl-homocysteine + H+  (cytosol)
   Genes: btw:BF38_585

20. S-Adenosyl-L-Methionine:Phosphatidyl-N-Dimethylethanolamine N-Methyltransferase (rxn32753_c), EC 2.1.1.71
   Phosphatidyl-N-dimethylethanolamine + S-Adenosyl-L-methionine <=> S-Adenosyl-homocysteine + H+ + Lecithin  (cytosol)
   Genes: btw:BF38_585

21. Phosphatidyl-N-Methylethanolamine N-Methyltransferase (rxn33063_c), EC 2.1.1.71
   S-Adenosyl-L-methionine + Phosphatidyl-N-methylethanolamine <=> S-Adenosyl-homocysteine + H+ + Phosphatidyl-N-dimethylethanolamine  (cytosol)
   Genes: btw:BF38_585